Lipoate biosynthesis in Demequina sediminis NBRC 112286

Genome GCF_030296675.1 (Actinomycetota); 3 of 3 orthologous groups present.

- LipA, Lipoate synthase (COG0320; EC 2.8.1.8): QUE44_RS02815 (WP_286215750.1, 338 aa)
- LipB, Lipoate-protein ligase B (COG0321; EC 2.3.1.181): QUE44_RS02820 (WP_286215751.1, 230 aa)
- LplA, Lipoate-protein ligase A (COG0095; EC 6.3.1.20): QUE44_RS01255 (WP_286215447.1, 350 aa)
